L-homocysteine biosynthesis in Erythranthe guttata

Class: Amino-acid biosynthesis. Proteins placed by automatic annotation (unreviewed entries).

Sub-pathway: L-homocysteine from S-adenosyl-L-homocysteine
Step 1 of 1: adenosylhomocysteinase (EC 3.13.2.1). Genes: MIMGU_mgv1a005403mg (A0A022QVC8), MIMGU_mgv1a004058mg (A0A022QW37), MIMGU_mgv1a003606mg (A0A022R1L3)
  S-adenosyl-L-homocysteine + H2O = L-homocysteine + adenosine [RHEA:21708]
